Organism: Setaria italica
Source: MapMan bin assignment (PLAZA 5.0)

Regulatory protein (2):
Seita.4G266500, Seita.1G074700

MapMan bin: Cell cycle organisation > mitosis and meiosis > sister chromatid separation > meiosis II spindle orientation
Identifier: 13.3.4.6
Parent bin: Cell cycle organisation > mitosis and meiosis > sister chromatid separation
Child terms with annotated genes: Cell cycle organisation > mitosis and meiosis > sister chromatid separation > meiosis II spindle orientation > regulatory protein (JASON) (2)
